MapMan bin: Protein biosynthesis > ribosome biogenesis > large ribosomal subunit (LSU) > LSU proteome > component RPL34
Species: Cardamine hirsuta
Database: MapMan bin assignment (PLAZA 5.0)
Identifier: 17.1.2.1.34
Parent bin: Protein biosynthesis > ribosome biogenesis > large ribosomal subunit (LSU) > LSU proteome

Genes assigned to this bin (3):
- CARHR151920
- CARHR062570
- CARHR025100
